Other types of O-glycan biosynthesis - Liolophura japonica (common chiton)
KEGG pathway ljp00514
Organism: Liolophura japonica (common chiton) (Eukaryotes > Animals > other Protostomes > Mollusks)
The steps and any description are KEGG's general ones. This genome's genes are matched to them by orthology.
Only part of this genome's gene assignments is listed here.
Class: Metabolism > Glycan biosynthesis and metabolism

O-linked glycosylation is the attachment of monosaccharides to the hydroxyl groups of amino acids, mostly serine and threonine, and is found in eukaryotes, archaea and bacteria. O-glycans exhibit diverse types of modifications where the innermost monosaccharide is N-acetylgalactosamine (map00512), mannose in mammals (map00515), and others (this map) including N-acetylglucosamine, fucose, glucose, galactose, mannose in yeast and arabinose in plants.

Reactions
- UDP-alpha-D-galactose + Procollagen 5-hydroxy-L-lysine <=> UDP + 5-(D-Galactosyloxy)-L-lysine-procollagen (R03380, EC 2.4.1.50). Catalysed by collagen beta-1,O-galactosyltransferase: 135480988.
- UDP-D-galactose + Tn antigen <=> UDP + Thomsen-Friedenreich antigen (R05908, EC 2.4.1.122). Catalysed by glycoprotein-N-acetylgalactosamine 3-beta-galactosyltransferase: 135478216.
- Dolichyl phosphate D-mannose + [Protein]-L-serine <=> Dolichyl phosphate + G13027 (R07620, EC 2.4.1.109). Catalysed by dolichyl-phosphate-mannose-protein mannosyltransferase: 135477107.
- UDP-D-xylose + G13051 <=> UDP + G03532 (R09290, EC 2.4.2.42). Catalysed by UDP-D-xylose:beta-D-glucoside alpha-1,3-D-xylosyltransferase: 135468206.
- UDP-N-acetyl-D-glucosamine + G13052 <=> UDP + G13053 (R09296, EC 2.4.1.222). Catalysed by fringe: 135462192.
- UDP-N-acetyl-D-glucosamine + [Protein]-L-serine <=> UDP + G12573 (R09304, EC 2.4.1.255). Catalysed by protein O-GlcNAc transferase: 135472213; EGF domain-specific O-GlcNAc transferase: 135471846.
- UDP-D-glucose + [Protein]-L-serine <=> UDP + G13051 (R09315, EC 2.4.1.376). Catalysed by EGF-domain serine glucosyl/xylosyltransferase: 135471543.
- UDP-D-glucose + G13052 <=> UDP + G10981 (R09316, EC 2.4.1.-). Catalysed by UDP-glucose:O-linked fucose beta-1,3-glucosyltransferase: 135476948.
- UDP-D-xylose + G03532 <=> UDP + G10913 (R12637, EC 2.4.2.62). Catalysed by xylosyl alpha-1,3-xylosyltransferase: 135465620.

Other genes on the map
- 135475142: peptide-O-fucosyltransferase [K09669; EC 2.4.1.221]
- 135481932: peptide-O-fucosyltransferase [K11257; EC 2.4.1.221]
